A KEGG organism pathway
Organism: Labeo rohita (rohu) (Eukaryotes > Animals > Fishes > Cypriniformes)
The steps and any description are KEGG's general ones. This genome's genes are matched to them by orthology.

Reaction sequence 1:
1. Lactosylceramide => GM3. CMP-N-acetylneuraminate + Lactosylceramide <=> CMP + GM3 (R05937, EC 2.4.3.9). Catalysed by lactosylceramide alpha-2,3-sialyltransferase (sialyltransferase 9): st3gal5 (127176416).
2. GM3 => GD3. CMP-N-acetylneuraminate + GM3 <=> CMP + GD3 (R05940, EC 2.4.3.8). Catalysed by alpha-N-acetylneuraminate alpha-2,8-sialyltransferase (sialyltransferase 8A): st8sia1 (127164321).
3. GD3 => GT3. CMP-N-acetylneuraminate + GD3 <=> CMP + GT3 (R05947, EC 2.4.3.8). Catalysed by alpha-N-acetyl-neuraminate alpha-2,8-sialyltransferase (sialyltransferase 8E): st8sia5 (127152472); alpha-N-acetylneuraminate alpha-2,8-sialyltransferase (sialyltransferase 8A): st8sia1.

Further reactions:
* Lactosylceramide => GA2. UDP-N-acetyl-D-galactosamine + Lactosylceramide <=> UDP + GA2 (R05938, EC 2.4.1.92). Catalysed by (N-Acetylneuraminyl)-galactosylglucosylceramide N-acetylgalactosaminyltransferase: b4galnt1a (127154383), b4galnt1b (127167364).
* GA2 => Asialo-GM1. UDP-D-galactose + GA2 <=> UDP + Asialo-GM1 (R05956, EC 2.4.1.62). Catalysed by ganglioside galactosyltransferase: b3galt4 (127170250).
* Asialo-GM1 => GM1b. CMP-N-acetylneuraminate + Asialo-GM1 <=> CMP + GM1b (R05957, EC 2.4.3.2). Catalysed by beta-galactoside alpha-2,3-sialyltransferase (sialyltransferase 4A): 127161483; beta-galactoside alpha-2,3-sialyltransferase (sialyltransferase 4B): st3gal2 (127180955).
* GM1b => GD1c. CMP-N-acetylneuraminate + GM1b <=> CMP + GD1c (R05958). Catalysed by alpha-N-acetyl-neuraminate alpha-2,8-sialyltransferase (sialyltransferase 8E): st8sia5.
* GM1b => GD1a. CMP-N-acetylneuraminate + GM1b <=> CMP + GD1a (R05959, EC 2.4.3.7). Catalysed by N-acetylgalactosaminide alpha-2,6-sialyltransferase (sialyltransferase 7C): st6galnac3 (127175664); N-acetylgalactosaminide alpha-2,6-sialyltransferase (sialyltransferase 7D): st6galnac4 (127152949); N-acetylgalactosaminide alpha-2,6-sialyltransferase (sialyltransferase 7E): st6galnac5a (127152511), st6galnac5b (127170062); N-acetylgalactosaminide alpha-2,6-sialyltransferase (sialyltransferase 7F): st6galnac6 (127152758).
* GM3 => GM2. UDP-N-acetyl-D-galactosamine + GM3 <=> UDP + GM2 (R05939, EC 2.4.1.92). Catalysed by (N-Acetylneuraminyl)-galactosylglucosylceramide N-acetylgalactosaminyltransferase: b4galnt1a, b4galnt1b.
* GM2 => GM1. UDP-D-galactose + GM2 <=> UDP + GM1 (R05941, EC 2.4.1.62). Catalysed by ganglioside galactosyltransferase: b3galt4.
* GM1 => GD1a. CMP-N-acetylneuraminate + GM1 <=> CMP + GD1a (R05942, EC 2.4.3.2). Catalysed by beta-galactoside alpha-2,3-sialyltransferase (sialyltransferase 4A): 127161483; beta-galactoside alpha-2,3-sialyltransferase (sialyltransferase 4B): st3gal2.
* GD1a => GT1a. CMP-N-acetylneuraminate + GD1a <=> CMP + GT1a (R05943, EC 2.4.3.-). Catalysed by alpha-N-acetyl-neuraminate alpha-2,8-sialyltransferase (sialyltransferase 8E): st8sia5.
* GD1a => GT1aalpha. CMP-N-acetylneuraminate + GD1a <=> CMP + GT1aalpha (R05945). Catalysed by N-acetylgalactosaminide alpha-2,6-sialyltransferase (sialyltransferase 7F): st6galnac6.
* GM1 => GM2. GM1 + H2O <=> GM2 + D-Galactose (R06010, EC 3.2.1.23). Catalysed by beta-galactosidase: glb1 (127170798).
* GM2 => GM3. GM2 + H2O <=> GM3 + N-Acetyl-D-galactosamine (R06004, EC 3.2.1.52). Catalysed by hexosaminidase: hexa (127157047), hexb (127165212).
* GD3 => GD2. UDP-N-acetyl-D-galactosamine + GD3 <=> UDP + GD2 (R05946, EC 2.4.1.92). Catalysed by (N-Acetylneuraminyl)-galactosylglucosylceramide N-acetylgalactosaminyltransferase: b4galnt1a, b4galnt1b.
* GD2 => GD1b. UDP-D-galactose + GD2 <=> UDP + GD1b (R05948, EC 2.4.1.62). Catalysed by ganglioside galactosyltransferase: b3galt4.
* GD1b => GT1b. CMP-N-acetylneuraminate + GD1b <=> CMP + GT1b (R05949, EC 2.4.3.2). Catalysed by beta-galactoside alpha-2,3-sialyltransferase (sialyltransferase 4A): 127161483; beta-galactoside alpha-2,3-sialyltransferase (sialyltransferase 4B): st3gal2.
* GT1b => GQ1b. CMP-N-acetylneuraminate + GT1b <=> CMP + GQ1b (R05950, EC 2.4.99.-). Catalysed by alpha-N-acetyl-neuraminate alpha-2,8-sialyltransferase (sialyltransferase 8E): st8sia5.
* GT1b => GQ1balpha. CMP-N-acetylneuraminate + GT1b <=> CMP + GQ1balpha (R05951). Catalysed by N-acetylgalactosaminide alpha-2,6-sialyltransferase (sialyltransferase 7F): st6galnac6.
* GT3 => GT2. UDP-N-acetyl-D-galactosamine + GT3 <=> UDP + GT2 (R05952, EC 2.4.1.92). Catalysed by (N-Acetylneuraminyl)-galactosylglucosylceramide N-acetylgalactosaminyltransferase: b4galnt1a, b4galnt1b.
* GT2 => GT1c. UDP-D-galactose + GT2 <=> UDP + GT1c (R05953, EC 2.4.1.62). Catalysed by ganglioside galactosyltransferase: b3galt4.

Other genes on the map:
* slc33a1 (127181040): acetyl-coenzyme A transporter 1 [K03372; EC 2.3.1.-]

Name of this pathway: Glycosphingolipid biosynthesis - ganglio series - Labeo rohita (rohu)
KEGG pathway lroh00604
Class: Metabolism > Glycan biosynthesis and metabolism

Modules complete in this genome:
* Glycosphingolipid biosynthesis, ganglio series, LacCer => GT3 (M00069)
